27996.t000002 targets
Ricinus communis, PlantRegMap

Method: promoter motif matches that lie in conserved elements or pass the FunTFBS conservation filter

Targets with a functional binding site (FunTFBS) (5):
27985.t000012, 29333.t000028, 29842.t000210, 30131.t000326, 30147.t000545

Targets with a motif in a conserved element (22):
28329.t000002, 28629.t000004, 28966.t000022, 29358.t000001, 29585.t000039, 29680.t000026, 29753.t000013, 29794.t000118, 29846.t000008, 29851.t000083, 29854.t000035, 29908.t000087, 29986.t000027, 30024.t000017, 30066.t000035, 30071.t000019, 30099.t000062, 30170.t000147, 30170.t000244, 30174.t000254, 30190.t000512, 30193.t000010
